1-deoxy-D-xylulose 5-phosphate biosynthesis in Agromyces hippuratus

Class: Metabolic intermediate biosynthesis. Proteins placed by automatic annotation (unreviewed entries).

Sub-pathway: 1-deoxy-D-xylulose 5-phosphate from D-glyceraldehyde 3-phosphate and pyruvate
Step 1 of 1: 1-deoxy-D-xylulose-5-phosphate synthase (EC 2.2.1.7). Genes: dxs (BJY17_000953, A0A852WQI4)
  D-glyceraldehyde 3-phosphate + pyruvate + H(+) = 1-deoxy-D-xylulose 5-phosphate + CO2 [RHEA:12605]
